pAo_NRRL_35890 (panAsp-GEM): Glycine, serine and threonine metabolism
Organism: Aspergillus oryzae
30 reactions and 45 genes.

reaction | equation | compartment | EC | gene rule | PMID
Alanine-glyoxylate aminotransferase | L-alanine + glyoxylate <-> glycine + pyruvate | mitochondrion | 2.6.1.44 | cluster_8530 | -
Glycine dehydrogenase | glycine + lipoamide <-> CO2 + S-aminomethyldihydrolipoylprotein | mitochondrion | 1.4.4.2 | cluster_682 | -
Aminomethyltransferase | glycine + NAD(+) + tetrahydrofolate -> CO2 + 5,10-methylenetetrahydrofolate + NADH + NH3 | mitochondrion | 2.1.2.10 | cluster_7954 | -
Alanine-glyoxylate aminotransferase | L-alanine + glyoxylate <-> glycine + pyruvate | cytoplasm | 2.6.1.44 | cluster_2162 or cluster_2969 | -
Aminomethyltransferase | glycine + NAD(+) + tetrahydrofolate -> CO2 + 5,10-methylenetetrahydrofolate + NADH + NH3 | cytoplasm | 2.1.2.10 | cluster_7954 | -
Glycyl-tRNA synthetase | ATP + glycine + transfer RNA -> AMP + glycyl-tRNA(Gly) + diphosphate | cytoplasm | 6.1.1.14 | cluster_1067 | -
Homoserine dehydrogenase | L-aspartate 4-semialdehyde + NADPH -> L-homoserine + NADP(+) | cytoplasm | 1.1.1.3 | cluster_11406 | -
Homoserine kinase | ATP + L-homoserine -> ADP + O-phospho-L-homoserine | cytoplasm | 2.7.1.39 | cluster_11984 | -
Threonine synthase | H2O + O-phospho-L-homoserine -> phosphate + L-threonine | cytoplasm | 4.2.3.1 | cluster_3363 | -
Threonine aldolase | L-threonine -> acetaldehyde + glycine | cytoplasm | 4.1.2.5 | cluster_2520 or cluster_4900 | -
Threonine dehydrogenase | NAD(+) + L-threonine -> L-2-amino-3-oxobutanoate + NADH | cytoplasm | 1.1.1.103 | cluster_11439 or cluster_7540 | -
Spontaneous conversion | L-2-amino-3-oxobutanoate -> aminoacetone + CO2 | cytoplasm | - | - | -
Copper amine oxidase | aminoacetone + H2O + oxygen -> hydrogen peroxide + methylglyoxal + NH3 | cytoplasm | 1.4.3.21, 1.4.3.4, 1.4.3.6 | cluster_1525 or cluster_1530 or cluster_2318 or cluster_309 or cluster_3596 or cluster_4483 | -
Threonine dehydratase | L-threonine -> NH3 + 2-oxobutanoate | cytoplasm | 4.3.1.19 | cluster_6983 | -
Threonyl tRNA synthetase | ATP + L-threonine + transfer RNA -> AMP + L-threonyl-tRNA(Thr) + diphosphate | cytoplasm | 6.1.1.3 | cluster_1864 | -
Homoserine dehydrogenase | L-aspartate 4-semialdehyde + NADH -> L-homoserine + NAD(+) | cytoplasm | 1.1.1.3 | cluster_11406 | -
Phosphoglycerate dehydrogenase | 3-phospho-D-glycerate + NAD(+) -> NADH + 3-phosphonooxypyruvate | cytoplasm | 1.1.1.95 | cluster_2129 or cluster_2329 or cluster_630 or cluster_7276 | -
Phosphoserine aminotransferase | L-glutamate + 3-phosphonooxypyruvate -> O-phospho-L-serine + 2-oxoglutarate | cytoplasm | 2.6.1.52 | cluster_1908 | -
Phosphoserine phosphatase | O-phospho-L-serine + H2O -> phosphate + L-serine | cytoplasm | 3.1.3.3 | cluster_13699 or cluster_8998 | -
Cystathionine beta-synthase | L-homocysteine + L-serine -> L-cystathionine + H2O | cytoplasm | 4.2.1.22 | cluster_5515 | -
Seryl-tRNA synthetase | ATP + L-serine + transfer RNA -> AMP + L-seryl-tRNA(Ser) + diphosphate | cytoplasm | 6.1.1.11 | cluster_2129 or cluster_3965 | -
Selenocysteine synthase | L-seryl-tRNA(Ser) + selenophosphate -> H2O + L-selenocysteinyl-tRNA(Sec) + phosphate | cytoplasm | 2.9.1.1 | - | -
Betaine aldehyde dehydrogenase | betaine aldehyde + H2O + NAD(+) -> glycine betaine + NADH + hydrogen | cytoplasm | 1.2.1.8 | cluster_2196 or cluster_8273 | -
Betaine - homocysteine S-methyltransferase | glycine betaine + L-homocysteine -> N,N-dimethylglycine + L-methionine | cytoplasm | 2.1.1.5 | - | -
Amine oxidase | aminoacetone + H2O + oxygen -> hydrogen peroxide + methylglyoxal + NH3 | mitochondrion | 1.4.3.4 | cluster_1666 or cluster_1711 or cluster_3758 or cluster_40 or cluster_8758 or cluster_8819 or cluster_9223 | -
Choline dehydrogenase | choline [cytoplasm] + FAD [mitochondrion] -> betaine aldehyde [cytoplasm] + FADH2 [mitochondrion] | several | 1.1.99.1 | cluster_4871 | -
N,N-dimethylglycine oxidase | N,N-dimethylglycine + FAD + H2O -> FADH2 + formaldehyde + sarcosine | mitochondrion | 1.5.99.2 | cluster_3209 | -
Sarcosine oxidase | H2O + oxygen + sarcosine -> formaldehyde + glycine + hydrogen peroxide | cytoplasm | 1.5.3.1 | cluster_9300 and cluster_11213 | -
Threonine dehydratase | L-threonine -> NH3 + 2-oxobutanoate | mitochondrion | 4.3.1.19 | cluster_6673 | -
Threonyl tRNA synthetase | ATP + L-threonine + transfer RNA -> AMP + L-threonyl-tRNA(Thr) + diphosphate | mitochondrion | 6.1.1.3 | cluster_1364 | -